Clusters of the STRING functional association network
Organism: Kosakonia cowanii

DNA replication, and Endodeoxyribonuclease complex: hda (DnaA regulatory inactivator Hda); priA (Primosomal protein N); polA (DNA polymerase I); APZ03929.1 (Has polymerase, DNA-binding and 3'-5' exonuclease activities. In Aerop); rapA (RNA polymerase-binding ATPase); radA (DNA repair protein RadA); APZ03998.1 (DNA polymerase III subunit psi); dnaT (Primosomal protein DnaI); dnaC (DNA replication protein DnaC); APZ04079.1 (DNA recombinase); APZ04094.1 (DNA polymerase III subunit chi); mutL (DNA mismatch repair protein MutL); APZ04275.1 (ssDNA-binding protein); uvrA (ABC-ATPase UvrA); dnaB (Replicative DNA helicase); recN (DNA repair protein RecN); recX (Recombination regulator RecX); recA (DNA recombination/repair protein RecA); mutS (DNA mismatch repair protein MutS); dnaG (DNA primase); dnaA (Chromosomal replication initiation protein DnaA); APZ04996.1 (DNA polymerase III subunit beta); recF (DNA replication/repair protein RecF); rpoZ (DNA-directed RNA polymerase subunit omega); ligB (DNA ligase B); rnhA (Ribonuclease HI); dnaQ (DNA polymerase III subunit epsilon); xni (Flap endonuclease Xni); dinB (DNA polymerase IV); sbcC (Exonuclease subunit SbcC); sbcD (Exonuclease subunit SbcD); dnaX (DNA polymerase III subunit gamma/tau); ybcJ (Ribosome-associated protein); APZ05735.1 (DNA polymerase III subunit delta); uvrB (Excinuclease ABC subunit B); dinG (ATP-dependent DNA helicase DinG); APZ05966.1 (Recombination factor protein RarA); helD (DNA helicase IV); APZ06131.1 (DNA polymerase III subunit delta); mfd (Transcription-repair coupling factor); topB (DNA topoisomerase III); APZ06274.1 (Endonuclease); rnt (Ribonuclease T); umuC (DNA polymerase V subunit UmuC); APZ06390.1 (Hypothetical protein); APZ06497.1 (Excinuclease ABC subunit A); APZ06647.1 (Helicase DnaB); topA (DNA topoisomerase I subunit omega); APZ06883.1 (Hypothetical protein); APZ07699.1 (DNA polymerase V); APZ06900.1 (ATP-dependent helicase); APZ06986.1 (DNA polymerase III subunit theta); APZ06987.1 (Exodeoxyribonuclease X); ruvB (Holliday junction branch migration DNA helicase RuvB); ruvA (Holliday junction branch migration protein RuvA); ruvC (Crossover junction endodeoxyribonuclease RuvC); uvrC (Excinuclease ABC subunit C); APZ07302.1 (ATP-dependent helicase); ligA (DNA ligase (NAD(+)) LigA)
Catalytic activity, acting on DNA, and DNA replication: hda (DnaA regulatory inactivator Hda); priA (Primosomal protein N); polA (DNA polymerase I); APZ03929.1 (Has polymerase, DNA-binding and 3'-5' exonuclease activities. In Aerop); rapA (RNA polymerase-binding ATPase); radA (DNA repair protein RadA); APZ03998.1 (DNA polymerase III subunit psi); dnaT (Primosomal protein DnaI); dnaC (DNA replication protein DnaC); APZ04079.1 (DNA recombinase); APZ04094.1 (DNA polymerase III subunit chi); mutL (DNA mismatch repair protein MutL); APZ04275.1 (ssDNA-binding protein); uvrA (ABC-ATPase UvrA); dnaB (Replicative DNA helicase); recX (Recombination regulator RecX); recA (DNA recombination/repair protein RecA); mutS (DNA mismatch repair protein MutS); dnaG (DNA primase); dnaA (Chromosomal replication initiation protein DnaA); APZ04996.1 (DNA polymerase III subunit beta); recF (DNA replication/repair protein RecF); rpoZ (DNA-directed RNA polymerase subunit omega); ligB (DNA ligase B); rnhA (Ribonuclease HI); dnaQ (DNA polymerase III subunit epsilon); xni (Flap endonuclease Xni); dinB (DNA polymerase IV); sbcC (Exonuclease subunit SbcC); sbcD (Exonuclease subunit SbcD); dnaX (DNA polymerase III subunit gamma/tau); ybcJ (Ribosome-associated protein); APZ05735.1 (DNA polymerase III subunit delta); uvrB (Excinuclease ABC subunit B); dinG (ATP-dependent DNA helicase DinG); APZ05966.1 (Recombination factor protein RarA); helD (DNA helicase IV); APZ06131.1 (DNA polymerase III subunit delta); mfd (Transcription-repair coupling factor); topB (DNA topoisomerase III); APZ06274.1 (Endonuclease); rnt (Ribonuclease T); APZ06497.1 (Excinuclease ABC subunit A); APZ06647.1 (Helicase DnaB); topA (DNA topoisomerase I subunit omega); APZ06900.1 (ATP-dependent helicase); APZ06986.1 (DNA polymerase III subunit theta); APZ06987.1 (Exodeoxyribonuclease X); ruvB (Holliday junction branch migration DNA helicase RuvB); ruvA (Holliday junction branch migration protein RuvA); ruvC (Crossover junction endodeoxyribonuclease RuvC); uvrC (Excinuclease ABC subunit C); APZ07302.1 (ATP-dependent helicase); ligA (DNA ligase (NAD(+)) LigA)
Two-component regulatory system, and Helix_turn_helix, Lux Regulon: APZ03601.1 (DNA-binding response regulator); APZ03602.1 (Sensor histidine kinase); cpxR (Response regulator in two-component regulatory system with CpxA); cpxA (Two-component system sensor histidine kinase CpxA); arcA (DNA-binding response regulator); creD (Cell envelope integrity protein CreD); creC (Two-component system sensor histidine kinase CreC); creB (Two-component system response regulator CreB); creA (Hypothetical protein); APZ04060.1 (Two-component sensor histidine kinase); APZ04061.1 (DNA-binding response regulator); APZ04761.1 (YgiQ family radical SAM protein); ftsP (Cell division protein FtsP); APZ04765.1 (TIGR00156 family protein); qseB (DNA-binding response regulator); qseC (Two-component sensor histidine kinase); APZ04768.1 (NADPH quinone reductase MdaB); APZ04769.1 (Antibiotic biosynthesis monooxygenase); arcB (Hybrid sensor histidine kinase/response regulator); envZ (Two-component sensor histidine kinase); ompR (DNA-binding response regulator); barA (Two-component sensor histidine kinase BarA); phoB (DNA-binding response regulator); phoR (Membrane-associated histidine protein kinase that phosphorylates phoB ); APZ05506.1 (DNA-binding response regulator); APZ05511.1 (DNA-binding response regulator); fimZ (DNA-binding response regulator); pmrB (Two-component system sensor histidine kinase BasS); APZ05831.1 (Two-component system response regulator BasR); phoQ (50S ribosomal protein L16 arginine hydroxylase); phoP (DNA-binding response regulator); BWI95_14675 (Structural protein MipA); APZ06199.1 (Two-component sensor histidine kinase); rstB (Two-component system sensor histidine kinase RstB); rstA (Two-component system response regulator RstA); rssB (UTP--glucose-1-phosphate uridylyltransferase); rssA (Patatin family protein); APZ06729.1 (Hypothetical protein); narX (Two-component system sensor histidine kinase NarX); narL (DNA-binding response regulator); uvrY (Two-component system response regulator UvrY); rcsA (Helix-turn-helix transcriptional regulator); rcsD (Phosphotransferase RcsD); rcsB (DNA-binding response regulator); APZ07436.1 (Hypothetical protein); uraH (Hydroxyisourate hydrolase); hprR (DNA-binding response regulator); APZ07439.1 (Two-component sensor histidine kinase)
Two-component regulatory system, and Helix_turn_helix, Lux Regulon: APZ03601.1 (DNA-binding response regulator); APZ03602.1 (Sensor histidine kinase); cpxR (Response regulator in two-component regulatory system with CpxA); cpxA (Two-component system sensor histidine kinase CpxA); arcA (DNA-binding response regulator); creD (Cell envelope integrity protein CreD); creC (Two-component system sensor histidine kinase CreC); creB (Two-component system response regulator CreB); creA (Hypothetical protein); APZ04060.1 (Two-component sensor histidine kinase); APZ04061.1 (DNA-binding response regulator); arcB (Hybrid sensor histidine kinase/response regulator); envZ (Two-component sensor histidine kinase); ompR (DNA-binding response regulator); barA (Two-component sensor histidine kinase BarA); phoB (DNA-binding response regulator); phoR (Membrane-associated histidine protein kinase that phosphorylates phoB ); APZ05506.1 (DNA-binding response regulator); APZ05511.1 (DNA-binding response regulator); fimZ (DNA-binding response regulator); pmrB (Two-component system sensor histidine kinase BasS); APZ05831.1 (Two-component system response regulator BasR); phoQ (50S ribosomal protein L16 arginine hydroxylase); phoP (DNA-binding response regulator); BWI95_14675 (Structural protein MipA); APZ06199.1 (Two-component sensor histidine kinase); rstB (Two-component system sensor histidine kinase RstB); rstA (Two-component system response regulator RstA); rssB (UTP--glucose-1-phosphate uridylyltransferase); rssA (Patatin family protein); APZ06729.1 (Hypothetical protein); narX (Two-component system sensor histidine kinase NarX); narL (DNA-binding response regulator); uvrY (Two-component system response regulator UvrY); rcsA (Helix-turn-helix transcriptional regulator); rcsD (Phosphotransferase RcsD); rcsB (DNA-binding response regulator); APZ07436.1 (Hypothetical protein); uraH (Hydroxyisourate hydrolase); hprR (DNA-binding response regulator); APZ07439.1 (Two-component sensor histidine kinase)
Two-component regulatory system, and Helix_turn_helix, Lux Regulon: APZ03601.1 (DNA-binding response regulator); APZ03602.1 (Sensor histidine kinase); cpxR (Response regulator in two-component regulatory system with CpxA); cpxA (Two-component system sensor histidine kinase CpxA); arcA (DNA-binding response regulator); creD (Cell envelope integrity protein CreD); creC (Two-component system sensor histidine kinase CreC); creB (Two-component system response regulator CreB); creA (Hypothetical protein); APZ04060.1 (Two-component sensor histidine kinase); APZ04061.1 (DNA-binding response regulator); arcB (Hybrid sensor histidine kinase/response regulator); envZ (Two-component sensor histidine kinase); ompR (DNA-binding response regulator); barA (Two-component sensor histidine kinase BarA); phoB (DNA-binding response regulator); phoR (Membrane-associated histidine protein kinase that phosphorylates phoB ); APZ05506.1 (DNA-binding response regulator); APZ05511.1 (DNA-binding response regulator); fimZ (DNA-binding response regulator); pmrB (Two-component system sensor histidine kinase BasS); APZ05831.1 (Two-component system response regulator BasR); phoQ (50S ribosomal protein L16 arginine hydroxylase); phoP (DNA-binding response regulator); BWI95_14675 (Structural protein MipA); APZ06199.1 (Two-component sensor histidine kinase); rstB (Two-component system sensor histidine kinase RstB); rstA (Two-component system response regulator RstA); narX (Two-component system sensor histidine kinase NarX); narL (DNA-binding response regulator); uvrY (Two-component system response regulator UvrY); rcsA (Helix-turn-helix transcriptional regulator); rcsD (Phosphotransferase RcsD); rcsB (DNA-binding response regulator)
DNA repair, and DNA repair complex: polA (DNA polymerase I); APZ03929.1 (Has polymerase, DNA-binding and 3'-5' exonuclease activities. In Aerop); rapA (RNA polymerase-binding ATPase); radA (DNA repair protein RadA); APZ04079.1 (DNA recombinase); mutL (DNA mismatch repair protein MutL); APZ04275.1 (ssDNA-binding protein); uvrA (ABC-ATPase UvrA); recX (Recombination regulator RecX); recA (DNA recombination/repair protein RecA); mutS (DNA mismatch repair protein MutS); rpoZ (DNA-directed RNA polymerase subunit omega); ligB (DNA ligase B); rnhA (Ribonuclease HI); xni (Flap endonuclease Xni); dinB (DNA polymerase IV); sbcC (Exonuclease subunit SbcC); sbcD (Exonuclease subunit SbcD); uvrB (Excinuclease ABC subunit B); dinG (ATP-dependent DNA helicase DinG); helD (DNA helicase IV); mfd (Transcription-repair coupling factor); topB (DNA topoisomerase III); APZ06274.1 (Endonuclease); APZ06497.1 (Excinuclease ABC subunit A); topA (DNA topoisomerase I subunit omega); APZ06900.1 (ATP-dependent helicase); ruvB (Holliday junction branch migration DNA helicase RuvB); ruvA (Holliday junction branch migration protein RuvA); ruvC (Crossover junction endodeoxyribonuclease RuvC); uvrC (Excinuclease ABC subunit C); APZ07302.1 (ATP-dependent helicase); ligA (DNA ligase (NAD(+)) LigA)
Two-component regulatory system, and Helix_turn_helix, Lux Regulon: APZ03601.1 (DNA-binding response regulator); APZ03602.1 (Sensor histidine kinase); cpxR (Response regulator in two-component regulatory system with CpxA); cpxA (Two-component system sensor histidine kinase CpxA); arcA (DNA-binding response regulator); APZ04060.1 (Two-component sensor histidine kinase); APZ04061.1 (DNA-binding response regulator); arcB (Hybrid sensor histidine kinase/response regulator); envZ (Two-component sensor histidine kinase); ompR (DNA-binding response regulator); phoB (DNA-binding response regulator); phoR (Membrane-associated histidine protein kinase that phosphorylates phoB ); APZ05506.1 (DNA-binding response regulator); APZ05511.1 (DNA-binding response regulator); fimZ (DNA-binding response regulator); pmrB (Two-component system sensor histidine kinase BasS); APZ05831.1 (Two-component system response regulator BasR); phoQ (50S ribosomal protein L16 arginine hydroxylase); phoP (DNA-binding response regulator); BWI95_14675 (Structural protein MipA); APZ06199.1 (Two-component sensor histidine kinase); rstB (Two-component system sensor histidine kinase RstB); rstA (Two-component system response regulator RstA); narX (Two-component system sensor histidine kinase NarX); narL (DNA-binding response regulator); rcsA (Helix-turn-helix transcriptional regulator); rcsD (Phosphotransferase RcsD); rcsB (DNA-binding response regulator)
Two-component regulatory system: APZ03601.1 (DNA-binding response regulator); APZ03602.1 (Sensor histidine kinase); cpxR (Response regulator in two-component regulatory system with CpxA); cpxA (Two-component system sensor histidine kinase CpxA); arcA (DNA-binding response regulator); APZ04060.1 (Two-component sensor histidine kinase); APZ04061.1 (DNA-binding response regulator); arcB (Hybrid sensor histidine kinase/response regulator); envZ (Two-component sensor histidine kinase); ompR (DNA-binding response regulator); phoB (DNA-binding response regulator); phoR (Membrane-associated histidine protein kinase that phosphorylates phoB ); pmrB (Two-component system sensor histidine kinase BasS); APZ05831.1 (Two-component system response regulator BasR); phoQ (50S ribosomal protein L16 arginine hydroxylase); phoP (DNA-binding response regulator); BWI95_14675 (Structural protein MipA); APZ06199.1 (Two-component sensor histidine kinase)
Two-component regulatory system: APZ03601.1 (DNA-binding response regulator); APZ03602.1 (Sensor histidine kinase); cpxR (Response regulator in two-component regulatory system with CpxA); cpxA (Two-component system sensor histidine kinase CpxA); arcA (DNA-binding response regulator); APZ04060.1 (Two-component sensor histidine kinase); APZ04061.1 (DNA-binding response regulator); arcB (Hybrid sensor histidine kinase/response regulator); envZ (Two-component sensor histidine kinase); ompR (DNA-binding response regulator); BWI95_14675 (Structural protein MipA); APZ06199.1 (Two-component sensor histidine kinase)
Two-component regulatory system: cpxR (Response regulator in two-component regulatory system with CpxA); cpxA (Two-component system sensor histidine kinase CpxA); arcA (DNA-binding response regulator); arcB (Hybrid sensor histidine kinase/response regulator); envZ (Two-component sensor histidine kinase); ompR (DNA-binding response regulator)
Nucleotide excision repair, and DNA recombination: radA (DNA repair protein RadA); APZ04079.1 (DNA recombinase); APZ04275.1 (ssDNA-binding protein); uvrA (ABC-ATPase UvrA); recX (Recombination regulator RecX); ligB (DNA ligase B); rnhA (Ribonuclease HI); uvrB (Excinuclease ABC subunit B); helD (DNA helicase IV); mfd (Transcription-repair coupling factor); APZ06274.1 (Endonuclease); APZ06497.1 (Excinuclease ABC subunit A); topA (DNA topoisomerase I subunit omega); ruvB (Holliday junction branch migration DNA helicase RuvB); ruvA (Holliday junction branch migration protein RuvA); ruvC (Crossover junction endodeoxyribonuclease RuvC); uvrC (Excinuclease ABC subunit C); ligA (DNA ligase (NAD(+)) LigA)
Endodeoxyribonuclease complex, and Four-way junction helicase activity: APZ04079.1 (DNA recombinase); uvrA (ABC-ATPase UvrA); uvrB (Excinuclease ABC subunit B); mfd (Transcription-repair coupling factor); APZ06274.1 (Endonuclease); APZ06497.1 (Excinuclease ABC subunit A); ruvB (Holliday junction branch migration DNA helicase RuvB); ruvA (Holliday junction branch migration protein RuvA); ruvC (Crossover junction endodeoxyribonuclease RuvC); uvrC (Excinuclease ABC subunit C)
Helix_turn_helix, Lux Regulon, and Histidine Phosphotransfer domain: APZ05506.1 (DNA-binding response regulator); APZ05511.1 (DNA-binding response regulator); rcsA (Helix-turn-helix transcriptional regulator); rcsD (Phosphotransferase RcsD); rcsB (DNA-binding response regulator)
Excinuclease ABC activity: uvrA (ABC-ATPase UvrA); uvrB (Excinuclease ABC subunit B); mfd (Transcription-repair coupling factor); APZ06497.1 (Excinuclease ABC subunit A); uvrC (Excinuclease ABC subunit C)
Mixed, incl. Cellulose binding, and Flavodoxin-like fold: APZ04765.1 (TIGR00156 family protein); qseB (DNA-binding response regulator); qseC (Two-component sensor histidine kinase); APZ04768.1 (NADPH quinone reductase MdaB); APZ04769.1 (Antibiotic biosynthesis monooxygenase)
Mixed, incl. Bacterial regulatory protein, Fis family, and Cellular response to virus: APZ03661.1 (Transcriptional regulator); glrR (Two-component system response regulator GlrR); qseG (Hypothetical protein); qseE (Two-component sensor histidine kinase); APZ03801.1 (PAS domain-containing sensor histidine kinase); ntrC (Nitrogen regulation protein NR(I)); glnD ([protein-PII] uridylyltransferase); APZ04902.1 (RNA polymerase sigma-54 factor); APZ05565.1 (Transcriptional regulator); amtB (Ammonium transporter); BWI95_16255 (Carnitine dehydratase); tyrR (DNA-binding transcriptional regulator TyrR); APZ06670.1 (TIGR01620 family protein); APZ07685.1 (Hypothetical protein); pspD (Phage shock protein D); pspC (DNA-binding transcriptional activator PspC); pspB (Phage shock protein B); pspA (Phage shock protein PspA); APZ07686.1 (Phage shock protein operon transcriptional activator); APZ06828.1 (Sigma-54-dependent Fis family transcriptional regulator); APZ07402.1 (Sigma-54-dependent Fis family transcriptional regulator)
Mixed, incl. Bacterial regulatory protein, Fis family, and Cellular response to virus: APZ04902.1 (RNA polymerase sigma-54 factor); BWI95_16255 (Carnitine dehydratase); tyrR (DNA-binding transcriptional regulator TyrR); APZ06670.1 (TIGR01620 family protein); APZ07685.1 (Hypothetical protein); pspD (Phage shock protein D); pspC (DNA-binding transcriptional activator PspC); pspB (Phage shock protein B); pspA (Phage shock protein PspA); APZ07686.1 (Phage shock protein operon transcriptional activator); APZ06828.1 (Sigma-54-dependent Fis family transcriptional regulator); APZ07402.1 (Sigma-54-dependent Fis family transcriptional regulator)
Cellular response to virus, and Regulation of cellular response to stress: APZ06670.1 (TIGR01620 family protein); APZ07685.1 (Hypothetical protein); pspD (Phage shock protein D); pspC (DNA-binding transcriptional activator PspC); pspB (Phage shock protein B); pspA (Phage shock protein PspA)
Bacterial regulatory protein, Fis family, and RNA polymerase complex: APZ04902.1 (RNA polymerase sigma-54 factor); BWI95_16255 (Carnitine dehydratase); tyrR (DNA-binding transcriptional regulator TyrR); APZ07686.1 (Phage shock protein operon transcriptional activator); APZ06828.1 (Sigma-54-dependent Fis family transcriptional regulator)
Regulation of nitrogen utilization, and Nitrogen fixation: APZ03661.1 (Transcriptional regulator); APZ03801.1 (PAS domain-containing sensor histidine kinase); ntrC (Nitrogen regulation protein NR(I)); glnD ([protein-PII] uridylyltransferase); APZ05565.1 (Transcriptional regulator); amtB (Ammonium transporter)
Mostly uncharacterized, incl. Protein of unknown function (DUF3131), and Von Willebrand factor (vWF) type A domain: APZ07589.1 (Cell division protein ZipA); APZ04621.1 (Anti-sigma factor); APZ04622.1 (Anti-anti-sigma factor); APZ04623.1 (Response regulator); APZ04624.1 (Hypothetical protein); APZ04625.1 (OpgC protein); APZ04626.1 (Cellulose synthase); APZ04627.1 (Hypothetical protein); APZ04628.1 (Hypothetical protein); APZ04629.1 (Hypothetical protein); APZ04630.1 (Globin); APZ04632.1 (Glycoside hydrolase); APZ04633.1 (Aminoglycoside phosphotransferase); APZ04634.1 (VWA domain-containing protein); APZ07590.1 (Hypothetical protein); APZ04635.1 (Virulence factor SrfB); APZ04636.1 (Type III secretion system effector); APZ04637.1 (Hypothetical protein); APZ04638.1 (Serine/threonine protein kinase); APZ04639.1 (ABC transporter ATP-binding protein); APZ07591.1 (ABC transporter permease); APZ04640.1 (Hypothetical protein); APZ04641.1 (Hypothetical protein); APZ04642.1 (Hypothetical protein); APZ04643.1 (Hypothetical protein); APZ04644.1 (Hypothetical protein)
Mixed, incl. Protein of unknown function (DUF3131), and Gas transport: APZ07589.1 (Cell division protein ZipA); APZ04621.1 (Anti-sigma factor); APZ04622.1 (Anti-anti-sigma factor); APZ04623.1 (Response regulator); APZ04624.1 (Hypothetical protein); APZ04625.1 (OpgC protein); APZ04626.1 (Cellulose synthase); APZ04627.1 (Hypothetical protein); APZ04628.1 (Hypothetical protein); APZ04629.1 (Hypothetical protein); APZ04630.1 (Globin); APZ04632.1 (Glycoside hydrolase)
Protein of unknown function (DUF3131), and Other glycan degradation: APZ04626.1 (Cellulose synthase); APZ04627.1 (Hypothetical protein); APZ04628.1 (Hypothetical protein); APZ04629.1 (Hypothetical protein); APZ04632.1 (Glycoside hydrolase)
Mixed, incl. AAA domain, and Protein serine kinase activity: APZ07589.1 (Cell division protein ZipA); APZ04621.1 (Anti-sigma factor); APZ04622.1 (Anti-anti-sigma factor); APZ04623.1 (Response regulator); APZ04624.1 (Hypothetical protein)
Mixed, incl. Von Willebrand factor (vWF) type A domain, and Virulence factor SrfB: APZ04634.1 (VWA domain-containing protein); APZ07590.1 (Hypothetical protein); APZ04635.1 (Virulence factor SrfB); APZ04636.1 (Type III secretion system effector); APZ04637.1 (Hypothetical protein); APZ04638.1 (Serine/threonine protein kinase); APZ04639.1 (ABC transporter ATP-binding protein); APZ07591.1 (ABC transporter permease); APZ04640.1 (Hypothetical protein); APZ04641.1 (Hypothetical protein)
Mixed, incl. Virulence factor SrfB, and Putative bacterial virulence factor: APZ07590.1 (Hypothetical protein); APZ04635.1 (Virulence factor SrfB); APZ04636.1 (Type III secretion system effector); APZ04637.1 (Hypothetical protein); APZ04641.1 (Hypothetical protein)
Mixed, incl. Protein transport across the cell outer membrane, and DNA catabolic process: APZ03887.1 (Prepilin peptidase-dependent pilin); gspE (Type II secretion system protein GspE); APZ03889.1 (Type IV pilin biogenesis protein); recD (Exodeoxyribonuclease V subunit alpha); recB (Exodeoxyribonuclease V subunit beta); recC (Exodeoxyribonuclease V subunit gamma); APZ04574.1 (Prepilin-type N-terminal cleavage/methylation domain-containing protei); APZ04575.1 (Hypothetical protein); APZ04576.1 (Prepilin-type N-terminal cleavage/methylation domain-containing protei); APZ04577.1 (Prepilin-type N-terminal cleavage/methylation domain-containing protei); lgt (Prolipoprotein diacylglyceryl transferase); APZ04694.1 (Twitching motility protein PilT); gntX (Required for utilization of DNA as the sole source of carbon and energ); APZ05277.1 (DNA utilization protein HofM); APZ05278.1 (Fimbrial assembly protein); APZ05279.1 (Hypothetical protein); APZ05280.1 (Pilus assembly protein HofP); hofQ (DNA transporter HofQ); APZ05327.1 (Prepilin peptidase); dprA (DNA protecting protein DprA); gspG (Type II secretion system protein GspG); APZ05513.1 (Invasion protein IagB); APZ07634.1 (Type II secretion system protein); APZ07635.1 (GspE family protein); APZ05514.1 (Hypothetical protein); APZ05515.1 (Hypothetical protein); APZ05516.1 (Hypothetical protein); APZ05517.1 (Hypothetical protein); APZ05518.1 (Bacterial type II and III secretion system family protein); APZ05519.1 (General secretion pathway protein GspG); APZ05520.1 (Prepilin-type N-terminal cleavage/methylation domain-containing protei); APZ05521.1 (Hypothetical protein); APZ05522.1 (Hypothetical protein); APZ05556.1 (Hypothetical protein); APZ05978.1 (ComEC family protein)
